Regulon: Potri.005G164900 targets
Species: Populus trichocarpa
Database: PlantRegMap
Method: promoter motif matches that lie in conserved elements or pass the FunTFBS conservation filter

Targets with a functional binding site (FunTFBS) (25):
Potri.001G036900, Potri.001G155900, Potri.002G230500, Potri.003G188500, Potri.004G148400, Potri.004G199300, Potri.005G066700, Potri.007G109900, Potri.008G038900, Potri.008G073800, Potri.009G012900, Potri.009G139400, Potri.009G168200, Potri.010G133900, Potri.011G021700, Potri.014G011800, Potri.014G094800, Potri.014G106400, Potri.015G140000, Potri.016G091100, Potri.016G125400, Potri.018G136900, Potri.019G002300, Potri.019G043100, Potri.T058300

Targets with a motif in a conserved element (358):
Potri.001G018900, Potri.001G023100, Potri.001G027900, Potri.001G052800, Potri.001G054000, Potri.001G055700, Potri.001G063100, Potri.001G071000, Potri.001G083400, Potri.001G088400, Potri.001G097500, Potri.001G097600, Potri.001G114500, Potri.001G118600, Potri.001G126300, Potri.001G136100, Potri.001G157500, Potri.001G174300, Potri.001G182500, Potri.001G201800, Potri.001G214700, Potri.001G231200, Potri.001G249900, Potri.001G254500, Potri.001G256700,
Potri.001G262300, Potri.001G276200, Potri.001G279000, Potri.001G289100, Potri.001G298300, Potri.001G304800, Potri.001G305400, Potri.001G311400, Potri.001G396300, Potri.001G410600, Potri.001G419800, Potri.001G425500, Potri.001G426600, Potri.001G426700, Potri.001G427100, Potri.001G427500, Potri.001G429100, Potri.001G435600, Potri.001G442900, Potri.001G445200, Potri.001G447100, Potri.001G448400, Potri.001G471900, Potri.002G029100, Potri.002G044800,
Potri.002G080200, Potri.002G086100, Potri.002G086300, Potri.002G099200, Potri.002G107000, Potri.002G115100, Potri.002G123500, Potri.002G127100, Potri.002G149000, Potri.002G149300, Potri.002G164500, Potri.002G167100, Potri.002G171500, Potri.002G173400, Potri.002G196900, Potri.002G210300, Potri.002G230200, Potri.002G231300, Potri.002G250100, Potri.002G260500, Potri.003G031700, Potri.003G041500, Potri.003G049000, Potri.003G077100, Potri.003G077400,
Potri.003G090500, Potri.003G091800, Potri.003G096300, Potri.003G133100, Potri.003G147400, Potri.003G156200, Potri.003G160300, Potri.003G161900, Potri.003G174300, Potri.003G195300, Potri.003G199500, Potri.003G200800, Potri.003G205400, Potri.004G003700, Potri.004G003800, Potri.004G009600, Potri.004G026700, Potri.004G037200, Potri.004G053000, Potri.004G157300, Potri.004G158400, Potri.004G174400, Potri.004G177400, Potri.004G188100, Potri.004G201500,
Potri.004G201600, Potri.004G206600, Potri.004G218900, Potri.004G223200, Potri.004G227300, Potri.004G235700, Potri.005G011200, Potri.005G052000, Potri.005G056900, Potri.005G060100, Potri.005G071400, Potri.005G095000, Potri.005G106700, Potri.005G114400, Potri.005G134800, Potri.005G137500, Potri.005G162800, Potri.005G176500, Potri.005G210200, Potri.005G222500, Potri.005G237100, Potri.006G018700, Potri.006G019600, Potri.006G033300, Potri.006G075700,
Potri.006G083800, Potri.006G083900, Potri.006G101900, Potri.006G108600, Potri.006G114500, Potri.006G122400, Potri.006G125700, Potri.006G126800, Potri.006G129200, Potri.006G145900, Potri.006G167200, Potri.006G178700, Potri.006G205500, Potri.006G210200, Potri.006G218000, Potri.006G219300, Potri.006G229100, Potri.006G229300, Potri.006G244000, Potri.006G245500, Potri.007G001900, Potri.007G007100, Potri.007G008200, Potri.007G010900, Potri.007G012100,
Potri.007G016600, Potri.007G027500, Potri.007G041400, Potri.007G045900, Potri.007G072100, Potri.007G075700, Potri.007G082800, Potri.007G095800, Potri.007G097100, Potri.007G106100, Potri.007G113700, Potri.007G114200, Potri.007G119000, Potri.007G130000, Potri.007G130200, Potri.008G010200, Potri.008G018100, Potri.008G021300, Potri.008G038200, Potri.008G048300, Potri.008G049100, Potri.008G050500, Potri.008G055400, Potri.008G061800, Potri.008G091700,
Potri.008G108200, Potri.008G112200, Potri.008G112500, Potri.008G121800, Potri.008G153500, Potri.008G155200, Potri.008G176900, Potri.008G181800, Potri.008G198800, Potri.008G215600, Potri.009G011000, Potri.009G019900, Potri.009G070100, Potri.009G070400, Potri.009G073600, Potri.009G078900, Potri.009G086300, Potri.009G086400, Potri.009G091700, Potri.009G092900, Potri.009G098700, Potri.009G109500, Potri.009G131900, Potri.009G136300, Potri.009G136500,
Potri.009G142900, Potri.009G148900, Potri.009G149800, Potri.009G151500, Potri.009G158300, Potri.009G162900, Potri.009G170000, Potri.010G005700, Potri.010G016000, Potri.010G027300, Potri.010G028500, Potri.010G030700, Potri.010G051400, Potri.010G062100, Potri.010G085200, Potri.010G109900, Potri.010G129200, Potri.010G131600, Potri.010G156600, Potri.010G163200, Potri.010G166700, Potri.010G178100, Potri.010G183200, Potri.010G224100, Potri.010G224200,
Potri.010G225300, Potri.010G245700, Potri.010G247300, Potri.010G247600, Potri.010G250500, Potri.011G061400, Potri.011G061800, Potri.011G068300, Potri.011G074800, Potri.011G084400, Potri.011G096600, Potri.011G104000, Potri.011G111800, Potri.011G112100, Potri.011G131900, Potri.011G153300, Potri.012G034900, Potri.012G053900, Potri.012G056300, Potri.012G074200, Potri.012G095300, Potri.012G101200, Potri.012G101700, Potri.012G121600, Potri.012G123700,
Potri.012G140800, Potri.013G023500, Potri.013G028200, Potri.013G039100, Potri.013G050100, Potri.013G067000, Potri.013G083400, Potri.013G085200, Potri.013G110700, Potri.013G130900, Potri.013G147500, Potri.013G152700, Potri.013G157900, Potri.013G158600, Potri.014G006400, Potri.014G007000, Potri.014G010300, Potri.014G020100, Potri.014G031100, Potri.014G031300, Potri.014G035100, Potri.014G055100, Potri.014G056300, Potri.014G070800, Potri.014G082200,
Potri.014G082900, Potri.014G084000, Potri.014G090700, Potri.014G092700, Potri.014G094200, Potri.014G104800, Potri.014G114700, Potri.014G118200, Potri.014G122100, Potri.014G136900, Potri.015G013700, Potri.015G026300, Potri.015G027100, Potri.015G027600, Potri.015G043300, Potri.015G043800, Potri.015G046800, Potri.015G056400, Potri.015G075200, Potri.015G083900, Potri.015G100800, Potri.015G110000, Potri.015G121300, Potri.015G141600, Potri.015G141800,
Potri.016G006800, Potri.016G007000, Potri.016G008700, Potri.016G018200, Potri.016G033100, Potri.016G042700, Potri.016G046000, Potri.016G069300, Potri.016G081200, Potri.016G089000, Potri.016G096300, Potri.016G111400, Potri.016G120200, Potri.016G134900, Potri.017G023400, Potri.017G030100, Potri.017G037000, Potri.017G047400, Potri.017G047700, Potri.017G055700, Potri.017G059100, Potri.017G091900, Potri.017G116200, Potri.017G126500, Potri.017G154800,
Potri.018G005000, Potri.018G005200, Potri.018G022000, Potri.018G028900, Potri.018G030000, Potri.018G033300, Potri.018G077000, Potri.018G092100, Potri.018G116200, Potri.018G127100, Potri.018G129200, Potri.018G129400, Potri.018G129700, Potri.018G137700, Potri.018G146100, Potri.019G014500, Potri.019G052800, Potri.019G058900, Potri.T000100, Potri.T000200, Potri.T000600, Potri.T000700, Potri.T025300, Potri.T025500, Potri.T026600,
Potri.T028300, Potri.T028500, Potri.T028700, Potri.T052500, Potri.T111000, Potri.T145200, Potri.T146600, Potri.T161700
